Organism: Dickeya dadantii 3937, genome GCF_000147055.1 (Gammaproteobacteria); 4 of 4 orthologous groups of one pathway present.

- ProB, Glutamate 5-kinase (COG0263; EC 2.7.2.11): DDA3937_RS16535 (WP_013319159.1, 367 aa)
  L-glutamate + ATP = L-glutamyl 5-phosphate + ADP
- ProA, Gamma-glutamyl phosphate reductase (COG0014; EC 1.2.1.41): DDA3937_RS16530 (WP_013319158.1, 417 aa)
  L-glutamate 5-semialdehyde + phosphate + NADP(+) = L-glutamyl 5-phosphate + NADPH + H(+)
- ProC, Pyrroline-5-carboxylate reductase (COG0345; EC 1.5.1.2): DDA3937_RS17305 (WP_013319313.1, 273 aa)
  (1) L-proline + NAD(+) = (S)-1-pyrroline-5-carboxylate + NADH + 2 H(+). (2) L-proline + NADP(+) = (S)-1-pyrroline-5-carboxylate + NADPH + 2 H(+)
- OCDMu, Ornithine cyclodeaminase (COG2423; EC 4.3.1.12): DDA3937_RS05265 (WP_033111674.1, 308 aa)
  L-ornithine = L-proline + NH4(+)

Pathway or system: Proline biosynthesis.
